Protein lipoylation via endogenous pathway in Pseudomonas xionganensis

Class: Protein modification. Proteins placed by automatic annotation (unreviewed entries).

Sub-pathway: protein N(6)-(lipoyl)lysine from octanoyl-[acyl-carrier-protein]
Step 1 of 2: lipoyl(octanoyl) transferase (EC 2.3.1.181). Genes: lipB (GJV18_15815, A0A6I4KYB9)
  octanoyl-[ACP] + L-lysyl-[protein] = N(6)-octanoyl-L-lysyl-[protein] + holo-[ACP] + H(+) [RHEA:17665]
Step 2 of 2: lipoyl synthase (EC 2.8.1.8). Genes: lipA (GJV18_15810, A0A6I4KXH9)
  [[Fe-S] cluster scaffold protein carrying a second [4Fe-4S](2+) cluster] + N(6)-octanoyl-L-lysyl-[protein] + 2 oxidized [2Fe-2S]-[ferredoxin] + 2 S-adenosyl-L-methionine + 4 H(+) = [[Fe-S] cluster scaffold protein] + N(6)-[(R)-dihydrolipoyl]-L-lysyl-[protein] + 4 Fe(3+) + 2 hydrogen sulfide + 2 5'-deoxyadenosine + 2 L-methionine + 2 reduced [2Fe-2S]-[ferredoxin] [RHEA:16585]
